Organism: Mus musculus (translated from human by orthology)

Regulation collected from pathway and interaction resources:
Ar (Androgen receptor) regulates transcription of [this gene product] [HTRIdb; PMID 20610535]
Binding partners, no direction known: Fyn [DOMINO, SPIKE; PMID 17474147]

Target: Gpr63
Identifier: Q9EQQ3
Protein name: Probable G protein-coupled receptor 63